Gut microbiome atlas model msp_0874: Glycine, serine and threonine metabolism
Organism: unclassified Oscillibacter (metagenomic species pangenome msp_0874)
20 reactions.
The model file names no subsystems; reactions are grouped by the subsystem or pathway that their identifiers have in BiGG, VMH, KEGG or MetaCyc, so a group may be only a fragment of its pathway.

1. ATP:L-aspartate 4-phosphotransferase (rxn00337), EC 2.7.2.4
   ATP + L-Aspartate + H+ <=> ADP + 4-Phospho-L-aspartate  (cytosol)

2. L-Aspartate-4-semialdehyde:NADP+ oxidoreductase (phosphorylating) (rxn01643), EC 1.2.1.11
   NADP + Phosphate + L-Aspartate4-semialdehyde <=> NADPH + 4-Phospho-L-aspartate  (cytosol)

3. L-O-Phosphoserine phosphohydrolase (rxn00420), EC 3.1.3.3
   H2O + phosphoserine => Phosphate + L-Serine + H+  (cytosol)

4. L-serine ammonia-lyase (rxn00165), EC 4.2.1.13, 4.3.1.15, 4.3.1.17, 4.3.1.19
   L-Serine => NH3 + Pyruvate  (cytosol)

5. L-Serine hydro-lyase (adding indoleglycerol-phosphate) (rxn01964), EC 4.2.1.20
   L-Serine + Indoleglycerol phosphate => H2O + L-Tryptophan + Glyceraldehyde3-phosphate  (cytosol)

6. CDPdiacylglycerol:L-serine 3-O-phosphatidyltransferase (rxn06044), EC 2.7.8.8
   L-Serine + CDP-diacylglycerol => CMP + H+ + ps_BS  (cytosol)

7. L-Cystathionine Lysteine-lyase (deaminating) (rxn00742), EC 4.4.1.1
   H2O + Cystathionine <=> NH3 + L-Cysteine + 2-Oxobutyrate  (cytosol)

8. D-Glycerate:NADP+ 2-oxidoreductase (rxn01011), EC 1.1.1.26, 1.1.1.29, 1.1.1.81
   NADH + H+ + Hydroxypyruvate => NAD + Glycerate  (cytosol)

9. D-Glycerate:NADP+ 2-oxidoreductase (rxn01013), EC 1.1.1.79, 1.1.1.81
   NADPH + H+ + Hydroxypyruvate => NADP + Glycerate  (cytosol)

10. ATP:L-homoserine O-phosphotransferase (rxn01300), EC 2.7.1.39
   ATP + L-Homoserine => ADP + O-Phospho-L-homoserine  (cytosol)

11. O-Phospho-L-homoserine phospho-lyase (adding water) (rxn01069), EC 4.2.3.1, 4.2.99.2
   H2O + O-Phospho-L-homoserine => Phosphate + H+ + L-Threonine  (cytosol)

12. L-threonine ammonia-lyase (rxn00737), EC 4.3.1.19
   L-Threonine => NH3 + 2-Oxobutyrate  (cytosol)

13. L-Allothreonine acetaldehyde-lyase (rxn04142), EC 4.1.2.5
   L-Allothreonine => Glycine + Acetaldehyde  (cytosol)

14. Glycine:2-oxoglutarate aminotransferase (rxn00275), EC 2.6.1.4
   2-Oxoglutarate + Glycine <=> L-Glutamate + Glyoxalate  (cytosol)

15. 3-Phosphoserine:2-oxoglutarate aminotransferase (rxn02914), EC 2.6.1.52
   2-Oxoglutarate + phosphoserine <=> L-Glutamate + 3-Phosphonooxypyruvate  (cytosol)

16. L-2,4-diaminobutyrate:2-oxoglutarate 4-aminotransferase (rxn04786), EC 2.6.1.76
   L-Glutamate + L-Aspartate4-semialdehyde <=> 2-Oxoglutarate + L-2,4-Diaminobutyrate  (cytosol)

17. L-2,4-diaminobutanoate carboxy-lyase (rxn07465), EC 4.1.1.86
   H+ + L-2,4-Diaminobutyrate => CO2 + 1,3-Propanediamine  (cytosol)

18. 3-Phospho-D-glycerate:NAD+ 2-oxidoreductase (rxn01101), EC 1.1.1.95
   NADH + H+ + 3-Phosphonooxypyruvate => NAD + 3-Phosphoglycerate  (cytosol)

19. L-Threonine acetaldehyde-lyase (rxn00541), EC 4.1.2.5
   Glycine + Acetaldehyde => L-Threonine  (cytosol)

20. dihydrolipoylprotein:NAD+ oxidoreductase (rxn06493), EC 1.8.1.4
   NAD + Dihydrolipolprotein <=> NADH + H+ + Lipoylprotein  (cytosol)